Purine metabolism in Chaetoceros neogracilis
Subsystem of Chaetoceros_gracilis (zimmermann-kogadeeva-group/Practical_Metabolic_modelling), a genome-scale metabolic model of Chaetoceros neogracilis. It holds 12 reactions and 7 genes.
The model file names no subsystems; reactions are grouped by the subsystem or pathway that their identifiers have in BiGG, VMH, KEGG or MetaCyc, so a group may be only a fragment of its pathway.

1. Allantoate amidinohydrolase, EC 3.5.3.4
   Allantoate + H2O <=> (S)-Ureidoglycolate + Urea  (cytosol)

2. ureidoglycine aminohydrolase, EC 3.5.3.9
   Ureidoglycine + H2O + H+ <=> (S)-Ureidoglycolate + NH4+  (cytosol)

3. dGTP:pyruvate 2_O_phosphotransferase cytosol, EC 2.7.1.40
   dGDP + Phosphoenolpyruvate + H+ => dGTP + Pyruvate  (cytosol)
   Genes: g1399_t1 or g2005_t1

4. GMP synthase cytosol, EC 6.3.5.2
   ATP + Xanthosine 5'-phosphate + NH4+ => AMP + Diphosphate + GMP + 2 H+  (cytosol)
   Genes: g10764_t1

5. Guanylate kinase (GMP:ATP), EC 2.7.4.8
   ATP + GMP => ADP + GDP  (cytosol)
   Genes: g4437_t1 or g6601_t1 or g8180_t1

6. urate oxidase, EC 1.7.3.3
   Urate + Oxygen + H2O => 5-Hydroxyisourate + Hydrogen peroxide + H+  (cytosol)

7. hydroxyisourate hydrolase, EC 3.5.2.17
   5-Hydroxyisourate + H2O => 5-Hydroxy-2-oxo-4-ureido-2,5-dihydro-1H-imidazole-5-carboxylate  (cytosol)

8. ATP:GTP '-diphosphotransferase, EC 2.7.6.5
   ATP + GTP => AMP + Guanosine 3'-diphosphate 5'-triphosphate  (cytosol)
   Genes: g10600_t1

9. Inosine ribohydrolase
   Inosine + H2O => Hypoxanthine + D Ribose  (cytosol)

10. Pyruvate kinase(3), EC 2.7.1.40
   GDP + H+ + Phosphoenolpyruvate => GTP + Pyruvate  (cytosol)
   Genes: g1399_t1 or g2005_t1

11. DATP:pyruvate O2-phosphotransferase Purine metabolism EC:2.7.1.40
   dADP + H+ + Phosphoenolpyruvate => dATP + Pyruvate  (cytosol)
   Genes: g1399_t1 or g2005_t1

12. RXN0-1441-ADENOSINE_DIPHOSPHATE_RIBOSE/WATER//AMP/CPD-15318/PROTON.57., EC 3.6.1.13, 3.6.1.53
   ADPribose + H2O <=> AMP + 4 H+ + alpha-D-Ribose 5-phosphate  (cytosol)